Chromatin organisation > DNA methylation > cytosine methylation reader activities
Populus trichocarpa, MapMan bin assignment (PLAZA 5.0)

Identifier: 12.5.4
Parent bin: Chromatin organisation > DNA methylation
Child terms with annotated genes: Chromatin organisation > DNA methylation > cytosine methylation reader activities > methylation reader (MBD1-4/12) (5); Chromatin organisation > DNA methylation > cytosine methylation reader activities > methylation reader (MBD5-6) (2); Chromatin organisation > DNA methylation > cytosine methylation reader activities > methylation reader (MBD10-11) (3)

Chromatin organisation > DNA methylation > cytosine methylation reader activities > methylation reader (MBD1-4/12) (5):
- LOC112323251 (methyl-CpG-binding domain-containing protein 2)
- LOC18096522 (methyl-CpG-binding domain-containing protein 4)
- LOC18107853 (methyl-CpG-binding domain-containing protein 2)
- LOC7466269 (methyl-CpG-binding domain-containing protein 4)
- LOC7487219 (methyl-CpG-binding domain-containing protein 2)

Chromatin organisation > DNA methylation > cytosine methylation reader activities > methylation reader (MBD5-6) (2):
- LOC7485704 (methyl-CpG-binding domain-containing protein 5)
- LOC7488117 (methyl-CpG-binding domain-containing protein 5)

Chromatin organisation > DNA methylation > cytosine methylation reader activities > methylation reader (MBD10-11) (3):
LOC7459888, LOC18099934, Potri.001G192300
